L-lysine biosynthesis via DAP pathway in Serpentinimonas raichei

Class: Amino-acid biosynthesis. Proteins placed by automatic annotation (unreviewed entries).

Sub-pathway: (S)-tetrahydrodipicolinate from L-aspartate
Step 1 of 4: aspartate kinase (EC 2.7.2.4). Genes: lysC (SRAA_1246, A0A060NJ57)
  L-aspartate + ATP = 4-phospho-L-aspartate + ADP [RHEA:23776]
Step 2 of 4: aspartate-semialdehyde dehydrogenase (EC 1.2.1.11). Genes: SRAA_1698 (A0A060NJ83)
  L-aspartate 4-semialdehyde + phosphate + NADP(+) = 4-phospho-L-aspartate + NADPH + H(+) [RHEA:24284]
Step 3 of 4: 4-hydroxy-tetrahydrodipicolinate synthase (EC 4.3.3.7). Genes: dapA (SRAA_1291, A0A060NJ84)
  L-aspartate 4-semialdehyde + pyruvate = (2S,4S)-4-hydroxy-2,3,4,5-tetrahydrodipicolinate + H2O + H(+) [RHEA:34171]
Step 4 of 4: 4-hydroxy-tetrahydrodipicolinate reductase (EC 1.17.1.8). Genes: dapB (SRAA_2277, A0A060NIW4)
  (S)-2,3,4,5-tetrahydrodipicolinate + NADP(+) + H2O = (2S,4S)-4-hydroxy-2,3,4,5-tetrahydrodipicolinate + NADPH + H(+) [RHEA:35331]
  (S)-2,3,4,5-tetrahydrodipicolinate + NAD(+) + H2O = (2S,4S)-4-hydroxy-2,3,4,5-tetrahydrodipicolinate + NADH + H(+) [RHEA:35323]

Sub-pathway: LL-2,6-diaminopimelate from (S)-tetrahydrodipicolinate (succinylase route)
Step 1 of 3: 2,3,4,5-tetrahydropyridine-2,6-dicarboxylate N-succinyltransferase (EC 2.3.1.117). Genes: dapD (SRAA_0620, A0A060NNI3)
  (S)-2,3,4,5-tetrahydrodipicolinate + succinyl-CoA + H2O = (S)-2-succinylamino-6-oxoheptanedioate + CoA [RHEA:17325]
Step 3 of 3: succinyl-diaminopimelate desuccinylase (EC 3.5.1.18). Genes: dapE (SRAA_0618, A0A060NHB5)
  N-succinyl-(2S,6S)-2,6-diaminopimelate + H2O = (2S,6S)-2,6-diaminopimelate + succinate [RHEA:22608]

Sub-pathway: DL-2,6-diaminopimelate from LL-2,6-diaminopimelate
Step 1 of 1: diaminopimelate epimerase (EC 5.1.1.7). Genes: dapF (SRAA_2020, A0A060NSM1)
  (2S,6S)-2,6-diaminopimelate = meso-2,6-diaminopimelate [RHEA:15393]

Sub-pathway: L-lysine from DL-2,6-diaminopimelate
Step 1 of 1: diaminopimelate decarboxylase (EC 4.1.1.20). Genes: lysA (SRAA_0266, A0A060NHD2)
  meso-2,6-diaminopimelate + H(+) = L-lysine + CO2 [RHEA:15101]
